Organism: Desertihabitans brevis. Proteins placed by automatic annotation (unreviewed entries).

Member: glucose-1-phosphate adenylyltransferase (EC 2.7.7.27). Genes: glgC (DT076_15660, A0A367YRY5)
  alpha-D-glucose 1-phosphate + ATP + H(+) = ADP-alpha-D-glucose + diphosphate [RHEA:12120]
Member: maltokinase (EC 2.7.1.175). Genes: DT076_00930 (A0A367Z1G6)
  D-maltose + ATP = alpha-maltose 1-phosphate + ADP + H(+) [RHEA:31915]
Other members. Genes: glgB (DT076_00925, A0A367YYZ2)

Pathway: glycogen biosynthesis (glycan biosynthesis) in Desertihabitans brevis.
